# Pentose and glucuronate interconversions - Rhodococcus rhodochrous
KEGG pathway rrt00040
Organism: Rhodococcus rhodochrous (Prokaryotes > Bacteria > Actinomycetota > Rhodococcus)
Derived from the reference map by orthology, which does not show that the pathway is active here.
Class: Metabolism > Carbohydrate metabolism

Reactions
- UDP-glucose <=> UDP-glucuronate. UDP-glucose + H2O + 2 NAD+ <=> UDP-glucuronate + 2 NADH + 2 H+ (R00286, EC 1.1.1.22). Catalysed by UDPglucose 6-dehydrogenase: tuaD (4535765_04091).
- Xylitol <=> D-Xylulose. Xylitol + NAD+ <=> D-Xylulose + NADH + H+ (R01896, EC 1.1.1.14). Catalysed by L-iditol 2-dehydrogenase: gutB (4535765_01237).
- D-Xylulose <=> D-Xylulose 5-phosphate. ATP + D-Xylulose <=> ADP + D-Xylulose 5-phosphate (R01639, EC 2.7.1.17). Catalysed by xylulokinase: xylB_3 (4535765_01240).
- D-Glucose 1-phosphate => UDP-glucose. UTP + D-Glucose 1-phosphate <=> Diphosphate + UDP-glucose (R00289, EC 2.7.7.9). Catalysed by UTP--glucose-1-phosphate uridylyltransferase: galU_1 (4535765_01066), galU_2 (4535765_04093).
- 2,5-Dioxopentanoate => 2-Oxoglutarate. 2,5-Dioxopentanoate + NAD+ + H2O <=> 2-Oxoglutarate + NADH + H+ (R11768, EC 1.2.1.-). Catalysed by alpha-ketoglutaric semialdehyde dehydrogenase: aldHT_1 (4535765_00395), aldHT_2 (4535765_04562).
- D-Ribulose 5-phosphate <=> D-Xylulose 5-phosphate (R01529, EC 5.1.3.1). Catalysed by ribulose-phosphate 3-epimerase: rpe (4535765_02198).

Compounds on the reference map, across all species
Pyruvate; 2-Oxoglutarate; UDP-glucose; D-Glucose 1-phosphate; Glycerone phosphate; Glycerol; UDP-glucuronate; D-Xylose; D-Glucuronate; D-Ribulose 5-phosphate; 2-Dehydro-3-deoxy-D-gluconate; D-Arabinose; D-Xylulose 5-phosphate; L-Arabinose; Glycolaldehyde; D-Ribulose; D-Xylulose; L-Xylulose; D-Galacturonate; Xylitol; 2,5-Dioxopentanoate; Pectate; Ribitol; D-Lyxose; D-Xylonate; L-Ribulose; D-Mannonate; L-Arabitol; D-Tagaturonate; 3-Dehydro-L-gulonate; Pectin; CDP-ribitol; L-Gulonate; D-Altronate; D-Fructuronate; D-Ribitol 5-phosphate; L-Ribulose 5-phosphate; L-Lyxose; D-Arabitol; D-Xylonolactone; Digalacturonate; L-Glyceraldehyde; D-Xylono-1,4-lactone; beta-D-Glucuronoside; L-Xylulose 5-phosphate; 2-Dehydro-3-deoxy-D-xylonate; 5-Dehydro-4-deoxy-D-glucuronate; (4S)-4,6-Dihydroxy-2,5-dioxohexanoate; (4R,5S)-4,5,6-Trihydroxy-2,3-dioxohexanoate; D-Glucuronate 1-phosphate; L-Xylonate; L-Lyxonate; 4-(4-Deoxy-alpha-D-gluc-4-enuronosyl)-D-galacturonate; L-Xylulose 1-phosphate; 3-Dehydro-L-gulonate 6-phosphate; L-Galactonate; 2-Dehydro-3-deoxy-L-galactonate; 3,6-Anhydro-alpha-L-galactopyranose; 3,6-Anhydro-L-galactonate; D-Ribulose 1-phosphate; 4-Deoxy-L-threo-hex-4-enopyranuronate

Related pathways
- Glycolysis / Gluconeogenesis; Citrate cycle (TCA cycle); Pentose phosphate pathway; Galactose metabolism; Ascorbate and aldarate metabolism; Amino sugar and nucleotide sugar metabolism; Glycerolipid metabolism; Inositol phosphate metabolism; Riboflavin metabolism
